B6SZF5
Organism: Zea mays

Ligands in cell-cell communication lists:
1. B6T724: listed by PlantPhoneDB; from orthologs
2. C0P9J5: listed by PlantPhoneDB; from orthologs